GMP biosynthesis in Xanthomonas cerealis pv. cerealis

Class: Purine metabolism. Proteins placed by automatic annotation (unreviewed entries).

Sub-pathway: GMP from XMP (L-Gln route)
Step 1 of 1: GMP synthase (glutamine-hydrolyzing) (EC 6.3.5.2). Genes: guaA (E4A48_06415, A0A514EBD7)
  XMP + L-glutamine + ATP + H2O = GMP + L-glutamate + AMP + diphosphate + 2 H(+) [RHEA:11680]
